FMN biosynthesis in Mycosarcoma maydis

Class: Cofactor biosynthesis. Proteins placed by automatic annotation (unreviewed entries).

Other members. Genes: UMAG_11141 (A0A0D1DTV2)
